Organism: Amycolatopsis suaedae. Proteins placed by automatic annotation (unreviewed entries).

Member: phenylacetate--CoA ligase (EC 6.2.1.30). Genes: paaF (EWH70_22425, A0A4V2ELI8)
  2-phenylacetate + ATP + CoA = phenylacetyl-CoA + AMP + diphosphate [RHEA:20956]

Pathway: phenylacetate degradation (aromatic compound metabolism) in Amycolatopsis suaedae.
